# Carbohydrate metabolism > fermentation > lactic acid fermentation

Organism: Oryza sativa ssp. japonica
Source: MapMan bin assignment (PLAZA 5.0)

Carbohydrate metabolism > fermentation > lactic acid fermentation > L-lactate dehydrogenase (2):
- LOC4339856 (L-lactate dehydrogenase B)
- LOC4328012 (L-lactate dehydrogenase A)

Identifier: 3.11.2
Parent bin: Carbohydrate metabolism > fermentation
Child terms with annotated genes: Carbohydrate metabolism > fermentation > lactic acid fermentation > L-lactate dehydrogenase (2)
